Pathway: Phosphatidylinositol signaling system - Anopheles merus
KEGG pathway amer04070
Organism: Anopheles merus (Eukaryotes > Animals > Insects > Diptera)
The steps and any description are KEGG's general ones. This genome's genes are matched to them by orthology.
Only part of this genome's gene assignments is listed here.
Class: Environmental Information Processing > Signal transduction

Reactions:
- 1D-myo-Inositol 3-phosphate => myo-Inositol. 1D-myo-Inositol 3-phosphate + H2O <=> myo-Inositol + Orthophosphate (R01187, EC 3.1.3.25). Catalysed by myo-inositol-1(or 4)-monophosphatase: 121593167.
- myo-Inositol + CDP-diacylglycerol => 1-Phosphatidyl-D-myo-inositol. CDP-diacylglycerol + myo-Inositol <=> CMP + 1-Phosphatidyl-D-myo-inositol (R01802, EC 2.7.8.11). Catalysed by CDP-diacylglycerol--inositol 3-phosphatidyltransferase: 121588610.
- 1-Phosphatidyl-D-myo-inositol => 1,2-Diacyl-sn-glycerol + Inositol 1-phosphate. 1-Phosphatidyl-D-myo-inositol + H2O <=> Inositol 1-phosphate + 1,2-Diacyl-sn-glycerol (R03332, EC 3.1.4.11). Catalysed by phosphatidylinositol phospholipase C, gamma-1: sl (121598261); phosphatidylinositol phospholipase C, beta: norpA (121590379); phosphatidylinositol phospholipase C, epsilon: 121599830.
- Inositol 1-phosphate => myo-Inositol. Inositol 1-phosphate + H2O <=> myo-Inositol + Orthophosphate (R01185, EC 3.1.3.25). Catalysed by myo-inositol-1(or 4)-monophosphatase: 121593167.
- 1,2-Diacyl-sn-glycerol => Phosphatidate. ATP + 1,2-Diacyl-sn-glycerol <=> ADP + Phosphatidate (R02240, EC 2.7.1.107). Catalysed by diacylglycerol kinase (ATP): Dgkepsilon (121591825), Dgk (121592075).
- Phosphatidate => CDP-diacylglycerol. CTP + Phosphatidate <=> Diphosphate + CDP-diacylglycerol (R01799, EC 2.7.7.41). Catalysed by phosphatidate cytidylyltransferase: Cds (121591614).
- 1-Phosphatidyl-D-myo-inositol => 1-Phosphatidyl-1D-myo-inositol 4-phosphate. ATP + 1-Phosphatidyl-D-myo-inositol <=> ADP + 1-Phosphatidyl-1D-myo-inositol 4-phosphate (R03361, EC 2.7.1.67). Catalysed by phosphatidylinositol 4-kinase A: Pi4KIIIalpha (121598682); phosphatidylinositol 4-kinase B: fwd (121593488).
- 1-Phosphatidyl-1D-myo-inositol 4-phosphate => 1-Phosphatidyl-D-myo-inositol 4,5-bisphosphate. ATP + 1-Phosphatidyl-1D-myo-inositol 4-phosphate <=> ADP + 1-Phosphatidyl-D-myo-inositol 4,5-bisphosphate (R03469, EC 2.7.1.68). Catalysed by 1-phosphatidylinositol-4-phosphate 5-kinase: PIP5K59B (121597862).
- 1-Phosphatidyl-D-myo-inositol 4,5-bisphosphate => D-myo-Inositol 1,4,5-trisphosphate + 1,2-Diacyl-sn-glycerol. 1-Phosphatidyl-D-myo-inositol 4,5-bisphosphate + H2O <=> D-myo-Inositol 1,4,5-trisphosphate + 1,2-Diacyl-sn-glycerol (R03435, EC 3.1.4.11). Catalysed by phosphatidylinositol phospholipase C, gamma-1: sl; phosphatidylinositol phospholipase C, beta: norpA; phosphatidylinositol phospholipase C, epsilon: 121599830.
- D-myo-Inositol 1,4,5-trisphosphate => 1D-myo-Inositol 1,4-bisphosphate. D-myo-Inositol 1,4,5-trisphosphate + H2O <=> 1D-myo-Inositol 1,4-bisphosphate + Orthophosphate (R03394, EC 3.1.3.56). Catalysed by inositol polyphosphate 5-phosphatase INPP5A: 5PtaseI (121587653).
- 1D-myo-Inositol 1,4-bisphosphate => myo-Inositol 4-phosphate. 1D-myo-Inositol 1,3,4-trisphosphate + H2O <=> D-myo-Inositol 3,4-bisphosphate + Orthophosphate (R03427, EC 3.1.3.57). Catalysed by inositol polyphosphate 1-phosphatase: Ipp (121596118).
- myo-Inositol 4-phosphate => myo-Inositol. myo-Inositol 4-phosphate + H2O <=> myo-Inositol + Orthophosphate (R01186, EC 3.1.3.25). Catalysed by myo-inositol-1(or 4)-monophosphatase: 121593167.
- D-myo-Inositol 1,4,5-trisphosphate => 1D-myo-Inositol 1,3,4,5-tetrakisphosphate. ATP + D-myo-Inositol 1,4,5-trisphosphate <=> ADP + 1D-myo-Inositol 1,3,4,5-tetrakisphosphate (R03433, EC 2.7.1.127). Catalysed by 1D-myo-inositol-triphosphate 3-kinase: 121596507, 121602841.
- 1D-myo-Inositol 1,3,4,5-tetrakisphosphate => 1D-myo-Inositol 1,3,4-trisphosphate. 1D-myo-Inositol 1,3,4,5-tetrakisphosphate + H2O <=> 1D-myo-Inositol 1,3,4-trisphosphate + Orthophosphate (R03430, EC 3.1.3.56). Catalysed by inositol polyphosphate 5-phosphatase INPP5A: 5PtaseI.
- 1D-myo-Inositol 1,3,4-trisphosphate => D-myo-Inositol 3,4-bisphosphate. 1D-myo-Inositol 1,4-bisphosphate + H2O <=> myo-Inositol 4-phosphate + Orthophosphate (R03393, EC 3.1.3.57). Catalysed by inositol polyphosphate 1-phosphatase: Ipp.
- 1D-myo-Inositol 1,3,4,5,6-pentakisphosphate => Phytic acid. Phytic acid + ADP <=> 1D-myo-Inositol 1,3,4,5,6-pentakisphosphate + ATP (R05202, EC 2.7.1.158). Catalysed by inositol-pentakisphosphate 2-kinase: Ipk1 (121595155).
- Phytic acid => 1-Diphosinositol pentakisphosphate. ATP + Phytic acid <=> ADP + 1-Diphosinositol pentakisphosphate (R05799, EC 2.7.4.24). Catalysed by inositol-hexakisphosphate/diphosphoinositol-pentakisphosphate 1-kinase: l(1)G0196 (121598672).
- 1-Diphosinositol pentakisphosphate => 1D-myo-Inositol 1,5-bis(diphosphate) 2,3,4,6-tetrakisphosphate. ATP + 1-Diphosinositol pentakisphosphate <=> ADP + 1D-myo-Inositol 1,5-bis(diphosphate) 2,3,4,6-tetrakisphosphate (R10548, EC 2.7.4.21). Catalysed by inositol-hexakisphosphate 5-kinase: Ip6k (121598405).
- Phytic acid => 5-PP-InsP5. ATP + Phytic acid <=> ADP + 5-PP-InsP5 (R09087, EC 2.7.4.21). Catalysed by inositol-hexakisphosphate 5-kinase: Ip6k.
- 5-PP-InsP5 => 1D-myo-Inositol 1,5-bis(diphosphate) 2,3,4,6-tetrakisphosphate. ATP + 5-PP-InsP5 <=> ADP + 1D-myo-Inositol 1,5-bis(diphosphate) 2,3,4,6-tetrakisphosphate (R08964, EC 2.7.4.24). Catalysed by inositol-hexakisphosphate/diphosphoinositol-pentakisphosphate 1-kinase: l(1)G0196.
- 1D-myo-Inositol 1,3,4-trisphosphate => D-myo-Inositol 1,3-bisphosphate. 1D-myo-Inositol 1,3,4-trisphosphate + H2O <=> D-myo-Inositol 1,3-bisphosphate + Orthophosphate (R10950, EC 3.1.3.66). Catalysed by inositol polyphosphate-4-phosphatase: 121591192.
- 1-Phosphatidyl-D-myo-inositol 4,5-bisphosphate => 1-Phosphatidyl-1D-myo-inositol 4-phosphate. 1-Phosphatidyl-D-myo-inositol 4,5-bisphosphate + H2O <=> 1-Phosphatidyl-1D-myo-inositol 4-phosphate + Orthophosphate (R04404, EC 3.1.3.36). Catalysed by synaptojanin: Synj (121599502).
- 1-Phosphatidyl-1D-myo-inositol 4-phosphate => 1-Phosphatidyl-1D-myo-inositol 3,4-bisphosphate. ATP + 1-Phosphatidyl-1D-myo-inositol 4-phosphate <=> ADP + 1-Phosphatidyl-1D-myo-inositol 3,4-bisphosphate (R05795, EC 2.7.1.154). Catalysed by phosphatidylinositol-4-phosphate 3-kinase: Pi3K68D (121600347); phosphoinositide-3-kinase regulatory subunit alpha/beta/delta: Pi3K21B (121592513).
- 1-Phosphatidyl-1D-myo-inositol 3,4-bisphosphate => 1-Phosphatidyl-1D-myo-inositol 3-phosphate. D-myo-Inositol 3,4-bisphosphate + H2O <=> 1D-myo-Inositol 3-phosphate + Orthophosphate (R04372, EC 3.1.3.66). Catalysed by inositol polyphosphate-4-phosphatase: 121591192.
- 1-Phosphatidyl-D-myo-inositol => 1-Phosphatidyl-1D-myo-inositol 3-phosphate. ATP + 1-Phosphatidyl-D-myo-inositol <=> ADP + 1-Phosphatidyl-1D-myo-inositol 3-phosphate (R03362, EC 2.7.1.137, 2.7.1.154). Catalysed by phosphatidylinositol 3-kinase: 121601433; phosphatidylinositol-4-phosphate 3-kinase: Pi3K68D; phosphoinositide-3-kinase regulatory subunit alpha/beta/delta: Pi3K21B.
- 1-Phosphatidyl-1D-myo-inositol 3-phosphate => 1-Phosphatidyl-1D-myo-inositol 3,5-bisphosphate. ATP + 1-Phosphatidyl-1D-myo-inositol 3-phosphate <=> ADP + 1-Phosphatidyl-1D-myo-inositol 3,5-bisphosphate (R05802, EC 2.7.1.150). Catalysed by 1-phosphatidylinositol-3-phosphate 5-kinase: fab1 (121591993).
- 1-Phosphatidyl-1D-myo-inositol 3,5-bisphosphate => 1-Phosphatidyl-1D-myo-inositol 5-phosphate. 1-Phosphatidyl-1D-myo-inositol 3,5-bisphosphate + H2O <=> 1-Phosphatidyl-1D-myo-inositol 5-phosphate + Orthophosphate (R10928, EC 3.1.3.95). Catalysed by myotubularin-related protein 1/2: mtm (121595229); myotubularin-related protein 3/4: 121601165; myotubularin-related protein 6/7/8: Mtmr6 (121591618); myotubularin-related protein 14: EDTP (121597345).
- 1-Phosphatidyl-D-myo-inositol 4,5-bisphosphate => Phosphatidylinositol-3,4,5-trisphosphate. ATP + 1-Phosphatidyl-D-myo-inositol 4,5-bisphosphate <=> ADP + Phosphatidylinositol-3,4,5-trisphosphate (R04545, EC 2.7.1.153). Catalysed by phosphatidylinositol-4,5-bisphosphate 3-kinase catalytic subunit alpha/beta/delta: Pi3K92E (121589648); phosphoinositide-3-kinase regulatory subunit alpha/beta/delta: Pi3K21B.
- 1-Phosphatidyl-D-myo-inositol 4,5-bisphosphate => 1-Phosphatidyl-1D-myo-inositol 5-phosphate. 1-Phosphatidyl-D-myo-inositol 4,5-bisphosphate + H2O <=> 1-Phosphatidyl-1D-myo-inositol 5-phosphate + Orthophosphate (R08981, EC 3.1.3.78). Catalysed by phosphatidylinositol-4,5-bisphosphate 4-phosphatase: 121591871.
- Phosphatidylinositol-3,4,5-trisphosphate => 1-Phosphatidyl-1D-myo-inositol 3,4-bisphosphate. Phosphatidylinositol-3,4,5-trisphosphate + H2O <=> 1-Phosphatidyl-1D-myo-inositol 3,4-bisphosphate + Orthophosphate (R09827, EC 3.1.3.36). Catalysed by synaptojanin: Synj.
- 1-Phosphatidyl-1D-myo-inositol 4-phosphate => 1,2-Diacyl-sn-glycerol + 1D-myo-Inositol 1,4-bisphosphate. 1-Phosphatidyl-1D-myo-inositol 4-phosphate + H2O <=> 1D-myo-Inositol 1,4-bisphosphate + 1,2-Diacyl-sn-glycerol (R10952, EC 3.1.4.11). Catalysed by phosphatidylinositol phospholipase C, gamma-1: sl; phosphatidylinositol phospholipase C, beta: norpA; phosphatidylinositol phospholipase C, epsilon: 121599830.
- 1-Phosphatidyl-1D-myo-inositol 4-phosphate => 1-Phosphatidyl-D-myo-inositol. 1-Phosphatidyl-1D-myo-inositol 4-phosphate + H2O <=> 1-Phosphatidyl-D-myo-inositol + Orthophosphate (R11680, EC 3.1.3.-). Catalysed by phosphatidylinositol 4-phosphatase: Sac1 (121594165); phosphatidylinositol 4-phosphatase: sp3 (121591760).
- 1-Phosphatidyl-D-myo-inositol => 1-Phosphatidyl-1D-myo-inositol 5-phosphate. ATP + 1-Phosphatidyl-D-myo-inositol <=> ADP + 1-Phosphatidyl-1D-myo-inositol 5-phosphate (R10951, EC 2.7.1.150). Catalysed by 1-phosphatidylinositol-3-phosphate 5-kinase: fab1.

Other genes on the map:
- 121593458: calmodulin-beta-like [K02183]
- Eip63F-1 (121593977): calcium-binding protein E63-1 isoform X1 [K02183]
- 121598278: calmodulin [K02183]
- 121600585: classical protein kinase C alpha type [K02677; EC 2.7.11.13]
- Itpr (121591372): inositol 1,4,5-triphosphate receptor type 1 [K04958]
- 121590519: Golgi-resident PAP phosphatase [K15759; EC 3.1.3.7]
